Organism: Trochodendron aralioides
Source: MapMan bin assignment (PLAZA 5.0)

Genes assigned to this bin (1):
- TAR626G1362

MapMan bin: RNA processing > pre-mRNA splicing > U2-type-intron-specific major spliceosome > U2 small nuclear ribonucleoprotein particle (snRNP) > pre-mRNA splicing factor (SFPS/DRT111)
Identifier: 16.2.1.2.8
Parent bin: RNA processing > pre-mRNA splicing > U2-type-intron-specific major spliceosome > U2 small nuclear ribonucleoprotein particle (snRNP)
